Pyridoxal 5'-phosphate biosynthesis

Organism: Medicago truncatula
Source: Plant Reactome R-MTR-1119594; GO: pyridoxal 5'-phosphate biosynthetic process (GO:0042823)

Inferred computationally, by protein orthology, from the curated rice pathway; names of forms and residue numbers follow that pathway's proteins.

Parent pathway: Cofactor biosyntheses

Steps (the source gives no order):

1. 1-deoxy-D-xylulose-5-phosphate synthase
D-glyceraldehyde-3-phosphate + PYR -> 1-deoxy-D-xylulose 5-phosphate + CO2
Compartment: cytosol
Enzyme or catalyst: 1-deoxy-D-xylulose-5-phosphate synthase, 1-deoxy-D-xylulose-5-phosphate synthase activity (EC 2.2.1.7)
Where:
  D-glyceraldehyde-3-phosphate = glyceraldehyde 3-phosphate
  PYR = pyruvate
  1-deoxy-D-xylulose-5-phosphate synthase = any of Homologues of transketolase (LOC_OS05G33840.1), LOC11432476
  Homologues of transketolase (LOC_OS05G33840.1) = any of LOC11438335, LOC11405342
Leads on, in another pathway, to: 2-C-methyl-D-erythritol-4-phosphate+NADP+->1-deoxy-D-xylulose 5-phosphate+NADPH (in Methylerythritol phosphate pathway)

2. pyridoxal 5'-phosphate synthase
PDXP + O2 -> H2O2 + PXLP
Compartment: cytosol
Enzyme or catalyst: pyridoxal 5'-phosphate synthase, pyridoxamine phosphate oxidase activity (EC 1.4.3.5)
Where:
  PDXP = pyridoxine 5'-phosphate
  PXLP = pyridoxal 5'-phosphate(2-)
  pyridoxal 5'-phosphate synthase = any of LOC25500655, LOC25491230, LOC11434240

Members (6): LOC11405342, LOC11432476, LOC11434240, LOC11438335, LOC25491230, LOC25500655